Organism: Immundisolibacter cernigliae. Proteins placed by automatic annotation (unreviewed entries).

Sub-pathway: 7,8-diaminononanoate from 8-amino-7-oxononanoate (SAM route)
Step 1 of 1: adenosylmethionine--8-amino-7-oxononanoate transaminase (EC 2.6.1.62). Genes: bioA (PG2T_07790, A0A1B1YXT4)
  (8S)-8-amino-7-oxononanoate + S-adenosyl-L-methionine = S-adenosyl-4-methylsulfanyl-2-oxobutanoate + (7R,8S)-7,8-diammoniononanoate [RHEA:16861]

Sub-pathway: biotin from 7,8-diaminononanoate
Step 1 of 2: dethiobiotin synthase (EC 6.3.3.3). Genes: bioD (PG2T_02845, A0A1B1YR49)
  (7R,8S)-7,8-diammoniononanoate + CO2 + ATP = (4R,5S)-dethiobiotin + ADP + phosphate + 3 H(+) [RHEA:15805]
Step 2 of 2: biotin synthase (EC 2.8.1.6). Genes: bioB (PG2T_02860, A0A1B1YXE2)
  (4R,5S)-dethiobiotin + (sulfur carrier)-SH + 2 reduced [2Fe-2S]-[ferredoxin] + 2 S-adenosyl-L-methionine = (sulfur carrier)-H + biotin + 2 5'-deoxyadenosine + 2 L-methionine + 2 oxidized [2Fe-2S]-[ferredoxin] [RHEA:22060]

Not placed at a step:
Member: malonyl-[acyl-carrier protein] O-methyltransferase (EC 2.1.1.197). Genes: bioC (PG2T_02850, A0A1B1YR94)
  malonyl-[ACP] + S-adenosyl-L-methionine = malonyl-[ACP] methyl ester + S-adenosyl-L-homocysteine [RHEA:17105]
Member: 8-amino-7-oxononanoate synthase (EC 2.3.1.47). Genes: bioF (PG2T_02855, A0A1B1YR52)
  6-carboxyhexanoyl-[ACP] + L-alanine + H(+) = (8S)-8-amino-7-oxononanoate + holo-[ACP] + CO2 [RHEA:42288]

Pathway: biotin biosynthesis (cofactor biosynthesis) in Immundisolibacter cernigliae.
